Organism: Parasporobacterium paucivorans DSM 15970. Proteins placed by automatic annotation (unreviewed entries).

Sub-pathway: CTP from cytidine
Step 1 of 3: uridine/cytidine kinase (EC 2.7.1.48). Genes: SAMN02745691_00879 (A0A1M6E706)
  uridine + ATP = UMP + ADP + H(+) [RHEA:16825]
  cytidine + ATP = CMP + ADP + H(+) [RHEA:24674]

Pathway: CTP biosynthesis via salvage pathway (pyrimidine metabolism) in Parasporobacterium paucivorans DSM 15970.
